One subsystem of Flavobacterium_frigidarium_A4_bc51_testmultiplegenomes (TheMEMOLab/SalmonMicrobialGenomeAtlas_SMGA), a genome-scale metabolic model of Flavobacterium frigidarium: 10 reactions and 8 genes.

1. ATP:2-deoxy-5-hydroxymethylcytidine-5-diphosphate phosphotransferase
   2-Deoxy-5-hydroxymethylcytidine-5-diphosphate + ATP ⇌ 2-Deoxy-5-hydroxymethylcytidine-5-triphosphate + ADP  (cytosol)
   Genes: Flavobacterium_frigidarium_A4_bc51__testmultiplegenomes.RAST.CDS.1463

2. DCMP Deaminase, EC 3.5.4.12
   dCMP + H2O + H+ ⇌ dUMP + Ammonium  (cytosol)
   Genes: Flavobacterium_frigidarium_A4_bc51__testmultiplegenomes.RAST.CDS.2731

3. 5-Nucleotidase (dUMP), EC 3.1.3.5, 3.1.3.89
   dUMP + H2O → Deoxyuridine + phosphate  (cytosol)
   Genes: Flavobacterium_frigidarium_A4_bc51__testmultiplegenomes.RAST.CDS.1967 or Flavobacterium_frigidarium_A4_bc51__testmultiplegenomes.RAST.CDS.1967 or (Flavobacterium_frigidarium_A4_bc51__testmultiplegenomes.RAST.CDS.209 or Flavobacterium_frigidarium_A4_bc51__testmultiplegenomes.RAST.CDS.210) or Flavobacterium_frigidarium_A4_bc51__testmultiplegenomes.RAST.CDS.2123

4. DUTP Diphosphatase, EC 3.6.1.-, 3.6.1.23, 3.6.1.9
   dUTP + H2O → dUMP + H+ + Diphosphate  (cytosol)
   Genes: Flavobacterium_frigidarium_A4_bc51__testmultiplegenomes.RAST.CDS.2421

5. 5-Nucleotidase (UMP), EC 3.1.3.5
   H2O + UMP → phosphate + Uridine  (cytosol)
   Genes: Flavobacterium_frigidarium_A4_bc51__testmultiplegenomes.RAST.CDS.2123 or (Flavobacterium_frigidarium_A4_bc51__testmultiplegenomes.RAST.CDS.209 or Flavobacterium_frigidarium_A4_bc51__testmultiplegenomes.RAST.CDS.210) or Flavobacterium_frigidarium_A4_bc51__testmultiplegenomes.RAST.CDS.1967

6. 5-Nucleotidase (dCMP), EC 3.1.3.5, 3.1.3.89
   dCMP + H2O → Deoxycytidine + phosphate  (cytosol)
   Genes: Flavobacterium_frigidarium_A4_bc51__testmultiplegenomes.RAST.CDS.1967 or (Flavobacterium_frigidarium_A4_bc51__testmultiplegenomes.RAST.CDS.210 or Flavobacterium_frigidarium_A4_bc51__testmultiplegenomes.RAST.CDS.209) or Flavobacterium_frigidarium_A4_bc51__testmultiplegenomes.RAST.CDS.2123

7. Deoxycytidine Deaminase, EC 3.5.4.5
   Deoxycytidine + H2O + H+ → Deoxyuridine + Ammonium  (cytosol)
   Genes: Flavobacterium_frigidarium_A4_bc51__testmultiplegenomes.RAST.CDS.1872

8. 5-Nucleotidase (CMP), EC 3.1.3.5, 3.1.3.91
   CMP + H2O → Cytidine + phosphate  (cytosol)
   Genes: Flavobacterium_frigidarium_A4_bc51__testmultiplegenomes.RAST.CDS.2123 or (Flavobacterium_frigidarium_A4_bc51__testmultiplegenomes.RAST.CDS.209 or Flavobacterium_frigidarium_A4_bc51__testmultiplegenomes.RAST.CDS.210) or Flavobacterium_frigidarium_A4_bc51__testmultiplegenomes.RAST.CDS.1967

9. Cytidine Deaminase, EC 3.5.4.5
   Cytidine + H2O + H+ → Ammonium + Uridine  (cytosol)
   Genes: Flavobacterium_frigidarium_A4_bc51__testmultiplegenomes.RAST.CDS.1872

10. 5-Nucleotidase (dTMP), EC 3.1.3.35, 3.1.3.5, 3.1.3.89
   dTMP + H2O → phosphate + Thymidine  (cytosol)
   Genes: Flavobacterium_frigidarium_A4_bc51__testmultiplegenomes.RAST.CDS.2123 or (Flavobacterium_frigidarium_A4_bc51__testmultiplegenomes.RAST.CDS.209 or Flavobacterium_frigidarium_A4_bc51__testmultiplegenomes.RAST.CDS.210) or Flavobacterium_frigidarium_A4_bc51__testmultiplegenomes.RAST.CDS.1967

Genes: Flavobacterium_frigidarium_A4_bc51__testmultiplegenomes.RAST.CDS.1463, Flavobacterium_frigidarium_A4_bc51__testmultiplegenomes.RAST.CDS.1872, Flavobacterium_frigidarium_A4_bc51__testmultiplegenomes.RAST.CDS.2731, Flavobacterium_frigidarium_A4_bc51__testmultiplegenomes.RAST.CDS.2421, Flavobacterium_frigidarium_A4_bc51__testmultiplegenomes.RAST.CDS.1967, Flavobacterium_frigidarium_A4_bc51__testmultiplegenomes.RAST.CDS.209, Flavobacterium_frigidarium_A4_bc51__testmultiplegenomes.RAST.CDS.210, Flavobacterium_frigidarium_A4_bc51__testmultiplegenomes.RAST.CDS.2123

Subsystem: Pyrimidine catabolism